Galactose metabolism in Larkinella terrae

Class: Carbohydrate metabolism. Proteins placed by automatic annotation (unreviewed entries).

Member: UDP-glucose 4-epimerase (EC 5.1.3.2). Genes: galE (GJJ30_24250, A0A7K0ERJ5)
  UDP-alpha-D-glucose = UDP-alpha-D-galactose [RHEA:22168]
